Organism: Mimulus guttatus
Source: MguttatusCyc enzyme list, placed on PMN pathways by enzyme name (computationally predicted pathway/genome database)
The source copy stores no step order; order and directions below are inferred from shared metabolites.

Steps:
1. H2O + 3-phospho-D-glycerate => D-glycerate + phosphate (EC 3.1.3.38; location: periplasm (sensu Gram-negative Bacteria))
   no enzyme is linked to this step in the database
2. D-glycerate + NAD(P)+ <=> hydroxypyruvate + NAD(P)H + H+ (EC 1.1.1.81)
   enzyme: hydroxypyruvate reductase, encoded by Migut.I00945, Migut.A00894, Migut.N01323, Migut.N01411
3. glycine + hydroxypyruvate <=> glyoxylate + L-serine (EC 2.6.1.45)
   enzyme: serine-glyoxylate aminotransferase, encoded by Migut.N02365
4. L-alanine + hydroxypyruvate <=> pyruvate + L-serine (EC 2.6.1.51)
   no enzyme is linked to this step in the database
   follows step 2

Genes (5): Migut.I00945, Migut.A00894, Migut.N01323, Migut.N01411, Migut.N02365

This is the pathway L-serine biosynthesis II

Identifier: PWY-8011
Synonyms: glycerate–serine pathway
Pathway class: L-serine Biosynthesis
Linked pathways: 3-phospho-D-glycerate -> glycolysis IV (plant cytosol)
Expected taxonomic range: Viridiplantae
Expected taxonomic range: Viridiplantae
References: PMID 29593770, 10970181, 9177031, 21205613, 23098902, 13385257, 4315933

Summary (from the reference record of this pathway):
General Background L-serine biosynthesis is a major metabolic pathway in many organisms. Its end product, L-serine, is not only used in protein synthesis, but also as a precursor for the biosynthesis of glycine, cysteine, tryptophan, and phospholipids. In addition, it directly or indirectly serves as a source of one-carbon units for the biosynthesis of various compounds. Three different L-serine biosynthetic pathways operate in plants. The best studied pathway occurs in relation to photorespiration, where serine is formed from two molecules of glycine. Another pathway, which operates in plastids and forms 3-phosphooxypyruvate as an intermediate, is described in L-serine biosynthesis I. The third pathway, described here, is initiated in the cytosol and involves a (R)-glycerate intermediate. Sbout This Pathway The glycerate–serine pathway is initiated in the cytosol by the enzyme EC 3.1.3.38, 3-phosphoglycerate phosphatase (PGA phosphatase). This enzyme, which has been described in 1971 [PMID 10970181], has not been studied since and the gene encoding it is not known yet. The enzyme has a broad specificity, but 3-phospho-D-glycerate is its preferred substrate. It is confined to the cytosol and is active at low pH (optimum pH 5.9). Its activity was found high in a C4 plant (sorghum), where serine formation via the photorespiratory pathway is very limited due to a low or absent photorespiration. So far PGA phosphatase has only been reported from plants. The second step of the pathway is catalyzed by isoforms of glycerate dehydrogenase/hydroxypyruvate reductases (HPRs). Three isoforms of hydroxypyruvate reductase have been described in plants - a peroxisomal form (HPR1) [PMID 9177031], a cytosolic form (HPR2) [PMID 3548703, 3281657, 16667010, 2039466, 18952776], and a plastidal form (HPR3) [PMID 16666441, 21205613]. While the cytosolic isoform is the most relevant to this cytosolic pathway, it is not impossible that the pathway occurs under certain conditions also in the peroxisome or plastid [PMID 29593770]. Enzymes catalyzing the last step of the pathway, aminotransferases that form L-serine from hydroxypyruvate, exist in the peroxisome, cytosol and plastid [PMID 21205613]. The reaction can proceed with either L-alanine (EC 2.6.1.51, serine—pyruvate transaminase) or glycine (EC 2.6.1.45, serine—glyoxylate transaminase) as the amino group donor. The Arabidopsis enzyme AGT1, which is classified as EC 2.6.1.14, asparagine—oxo-acid transaminase, can transaminate hydroxypyruvate using L-alanine, L-asparagine, glycine and other amino acids [PMID 23098902]. While the first enzyme of the pathway has so far been described only from plants, the later steps of the pathway, resulting in the production of L-serine from (R)-glycerate, have been described from animals [PMID 13385257] and bacteria [PMID 4315933].
